NADH dehydrogenase in Rickettsia prowazekii Madrid E

Genome GCF_000195735.1 (Alphaproteobacteria); 15 of 15 orthologous groups present.

- NuoB, NADH:ubiquinone oxidoreductase 20 kD subunit (chain B) or related Fe-S oxidoreductase (COG0377; EC 7.1.1.2): RP_RS01800 (WP_004597491.1, 174 aa)
  a ubiquinone + NADH + 5 H(+)(in) = a ubiquinol + NAD(+) + 4 H(+)(out)
- NuoD, NADH:ubiquinone oxidoreductase 49 kD subunit (chain D) (COG0649; EC 7.1.1.2): RP_RS01790 (WP_010886274.1, 389 aa)
  a ubiquinone + NADH + 5 H(+)(in) = a ubiquinol + NAD(+) + 4 H(+)(out)
- NuoK, NADH:ubiquinone oxidoreductase subunit 11 or 4L (chain K) (COG0713; EC 7.1.1.2): RP_RS04055 (WP_010886372.1, 104 aa)
  a ubiquinone + NADH + 5 H(+)(in) = a ubiquinol + NAD(+) + 4 H(+)(out)
- NuoA, NADH:ubiquinone oxidoreductase subunit 3 (chain A) (COG0838; EC 7.1.1.2): RP_RS01805 (WP_004597494.1, 123 aa)
  a ubiquinone + NADH + 5 H(+)(in) = a ubiquinol + NAD(+) + 4 H(+)(out)
- NuoJ, NADH:ubiquinone oxidoreductase subunit 6 (chain J) (COG0839; EC 7.1.1.2): RP_RS04050 (WP_004596926.1, 205 aa)
  a ubiquinone + NADH + 5 H(+)(in) = a ubiquinol + NAD(+) + 4 H(+)(out)
- NuoC, NADH:ubiquinone oxidoreductase 27 kD subunit (chain C) (COG0852; EC 7.1.1.2): RP_RS01795 (WP_010886275.1, 197 aa)
  a ubiquinone + NADH + 5 H(+)(in) = a ubiquinol + NAD(+) + 4 H(+)(out)
- NuoH, NADH:ubiquinone oxidoreductase subunit 1 (chain H) (COG1005; EC 7.1.1.2): RP_RS04080 (WP_010886375.1, 339 aa)
  a ubiquinone + NADH + 5 H(+)(in) = a ubiquinol + NAD(+) + 4 H(+)(out)
- NuoN, NADH:ubiquinone oxidoreductase subunit 2 (chain N) (COG1007; EC 7.1.1.2): RP_RS02710 (WP_004597822.1, 458 aa)
  a ubiquinone + NADH + 5 H(+)(in) = a ubiquinol + NAD(+) + 4 H(+)(out)
- NuoM, NADH:ubiquinone oxidoreductase subunit 4 (chain M) (COG1008; EC 7.1.1.2): RP_RS04065 (WP_010886373.1, 491 aa)
  a ubiquinone + NADH + 5 H(+)(in) = a ubiquinol + NAD(+) + 4 H(+)(out)
- NuoL, Membrane H+-translocase/NADH:ubiquinone oxidoreductase subunit 5 (chain L)/Multisubunit Na+/H+ antiporter, MnhA subunit (COG1009; EC 7.1.1.2): RP_RS04060 (WP_004596922.1, 653 aa)
  a ubiquinone + NADH + 5 H(+)(in) = a ubiquinol + NAD(+) + 4 H(+)(out)
- NuoG, NADH dehydrogenase/NADH:ubiquinone oxidoreductase 75 kD subunit (chain G) (COG1034; EC 7.1.1.2): RP_RS04085 (WP_004599656.1, 675 aa)
  a ubiquinone + NADH + 5 H(+)(in) = a ubiquinol + NAD(+) + 4 H(+)(out)
- NuoI, Formate hydrogenlyase subunit 6/NADH:ubiquinone oxidoreductase 23 kD subunit (chain I) (COG1143; EC 7.1.1.2): RP_RS04075 (WP_010886374.1, 159 aa)
  a ubiquinone + NADH + 5 H(+)(in) = a ubiquinol + NAD(+) + 4 H(+)(out)
- NuoF, NADH:ubiquinone oxidoreductase, NADH-binding 51 kD subunit (chain F) (COG1894; EC 7.1.1.2): RP_RS00585 (WP_004599751.1, 421 aa)
  a ubiquinone + NADH + 5 H(+)(in) = a ubiquinol + NAD(+) + 4 H(+)(out)
- NuoE, NADH:ubiquinone oxidoreductase 24 kD subunit (chain E) (COG1905; EC 7.1.1.2): RP_RS01785 (WP_004597486.1, 177 aa)
  a ubiquinone + NADH + 5 H(+)(in) = a ubiquinol + NAD(+) + 4 H(+)(out)
- NDUFA12, NADH:ubiquinone oxidoreductase NDUFA12 subunit (Leigh syndrome) (COG3761): RP_RS03715 (WP_004597048.1, 100 aa)
